Organism: Ulvibacterium marinum. Proteins placed by automatic annotation (unreviewed entries).

Sub-pathway: L-valine from pyruvate
Step 1 of 4: acetolactate synthase (EC 2.2.1.6). Genes: ilvB (D7Z94_10205, A0A3B0C7S3), ilvN (D7Z94_10195, A0A3B0C9N2)
  2 pyruvate + H(+) = (2S)-2-acetolactate + CO2 [RHEA:25249]
Step 2 of 4: ketol-acid reductoisomerase (NADP(+)) (EC 1.1.1.86); ketol-acid reductoisomerase [NAD(P)(+)] (EC 1.1.1.383). Genes: ilvC (D7Z94_10190, A0A3B0CCB8)
  (2R)-2,3-dihydroxy-3-methylbutanoate + NADP(+) = (2S)-2-acetolactate + NADPH + H(+) [RHEA:22068]
  (2R,3R)-2,3-dihydroxy-3-methylpentanoate + NADP(+) = (S)-2-ethyl-2-hydroxy-3-oxobutanoate + NADPH + H(+) [RHEA:13493]
Step 3 of 4: dihydroxy-acid dehydratase (EC 4.2.1.9). Genes: ilvD (D7Z94_10210, A0A3B0C907)
  (2R)-2,3-dihydroxy-3-methylbutanoate = 3-methyl-2-oxobutanoate + H2O [RHEA:24809]
  (2R,3R)-2,3-dihydroxy-3-methylpentanoate = (S)-3-methyl-2-oxopentanoate + H2O [RHEA:27694]
Step 4 of 4: branched-chain-amino-acid transaminase (EC 2.6.1.42). Genes: D7Z94_17010 (A0A3B0C595)
  L-isoleucine + 2-oxoglutarate = (S)-3-methyl-2-oxopentanoate + L-glutamate [RHEA:24801]
  L-leucine + 2-oxoglutarate = 4-methyl-2-oxopentanoate + L-glutamate [RHEA:18321]
  L-valine + 2-oxoglutarate = 3-methyl-2-oxobutanoate + L-glutamate [RHEA:24813]

Pathway: L-valine biosynthesis (amino-acid biosynthesis) in Ulvibacterium marinum.
